MapMan bin: Vesicle trafficking > endocytic trafficking > ubiquitylated cargo adaptation
Species: Zea mays
Database: MapMan bin assignment (PLAZA 5.0)
Identifier: 22.4.3
Parent bin: Vesicle trafficking > endocytic trafficking
Child terms with annotated genes: Vesicle trafficking > endocytic trafficking > ubiquitylated cargo adaptation > ubiquitin adaptor protein (TOL) (14); Vesicle trafficking > endocytic trafficking > ubiquitylated cargo adaptation > cargo deubiquitination (6)

Vesicle trafficking > endocytic trafficking > ubiquitylated cargo adaptation > ubiquitin adaptor protein (TOL) (14):
LOC100282255 LOC100217079 LOC100194028 LOC100281721 LOC100285079 LOC103651056 Zm00001eb286660 LOC100501156 LOC100282397 LOC100282912 LOC100285221 LOC100281176 LOC100279184 Zm00001eb003280

Vesicle trafficking > endocytic trafficking > ubiquitylated cargo adaptation > cargo deubiquitination (6):
- LOC100191225 (AMSH-like ubiquitin thioesterase 2)
- LOC100283490 (mov34/MPN/PAD-1 family protein)
- LOC100284313 (mov34/MPN/PAD-1 family protein)
- LOC100286189 (ALG2-interacting protein X)
- LOC100383198 (Endosomal targeting BRO1-like domain-containing protein)
- LOC103650155 (AMSH-like ubiquitin thioesterase 3)
